Organism: Candidatus Viadribacter manganicus. Proteins placed by automatic annotation (unreviewed entries).

Sub-pathway: protoheme from protoporphyrin-IX
Step 1 of 1: protoporphyrin ferrochelatase (EC 4.98.1.1); coproporphyrin ferrochelatase (EC 4.99.1.9). Genes: hemH (ATE48_10385, A0A1B1AN77)
  heme b + 2 H(+) = protoporphyrin IX + Fe(2+) [RHEA:22584]
  Fe-coproporphyrin III + 2 H(+) = coproporphyrin III + Fe(2+) [RHEA:49572]

Pathway: protoheme biosynthesis (porphyrin-containing compound metabolism) in Candidatus Viadribacter manganicus.
